CDP-diacylglycerol biosynthesis in Cryptococcus floricola

Class: Phospholipid metabolism. Proteins placed by automatic annotation (unreviewed entries).

Sub-pathway: CDP-diacylglycerol from sn-glycerol 3-phosphate
Step 3 of 3: phosphatidate cytidylyltransferase (EC 2.7.7.41). Genes: B9479_005032 (A0A5D3AVR9)
  a 1,2-diacyl-sn-glycero-3-phosphate + CTP + H(+) = a CDP-1,2-diacyl-sn-glycerol + diphosphate [RHEA:16229]

Not placed at a step:
Other members. Genes: B9479_002349 (A0A5D3B2C7)
